A KEGG organism pathway
Organism: Wolbachia sp. wRi (Prokaryotes > Bacteria > Alphaproteobacteria > Wolbachia)
Derived from the reference map by orthology, which does not show that the pathway is active here.

[Reactions]
* 1D-myo-Inositol 3-phosphate => myo-Inositol. 1D-myo-Inositol 3-phosphate + H2O <=> myo-Inositol + Orthophosphate (R01187, EC 3.1.3.25). Catalysed by myo-inositol-1(or 4)-monophosphatase: WRi_013070.
* Inositol 1-phosphate => myo-Inositol. Inositol 1-phosphate + H2O <=> myo-Inositol + Orthophosphate (R01185, EC 3.1.3.25). Catalysed by myo-inositol-1(or 4)-monophosphatase: WRi_013070.
* Glycerone phosphate => D-Glyceraldehyde 3-phosphate. D-Glyceraldehyde 3-phosphate <=> Glycerone phosphate (R01015, EC 5.3.1.1). Catalysed by triosephosphate isomerase (TIM): tpiA (WRi_001590).
* myo-Inositol 4-phosphate => myo-Inositol. myo-Inositol 4-phosphate + H2O <=> myo-Inositol + Orthophosphate (R01186, EC 3.1.3.25). Catalysed by myo-inositol-1(or 4)-monophosphatase: WRi_013070.

The pathway described above: Inositol phosphate metabolism - Wolbachia sp. wRi
KEGG pathway wri00562
Class: Metabolism > Carbohydrate metabolism
